One subsystem of Oribacterium_sp._NK2B42_[OrispNK2B42_FD]-draft (thh32/MiMiC2), a genome-scale metabolic model of Oribacterium sp. NK2B42: 4 reactions and 1 gene.

1. Anaerobic Adenosine desoxribonucleotide-triphosphate reductase, EC 1.1.98.6
   H+ + ATP + Formate → H2O + CO2 + dATP  (cytosol)
   Genes: scaffold00056_12021_11131

2. Anaerobic Cytosine desoxribonucleotide-triphosphate reductase, EC 1.1.98.6
   H+ + Formate + CTP → H2O + CO2 + dCTP  (cytosol)
   Genes: scaffold00056_12021_11131

3. Anaerobic Guanine desoxribonucleotide-triphosphate reductase, EC 1.1.98.6
   H+ + Formate + GTP → H2O + CO2 + dGTP  (cytosol)
   Genes: scaffold00056_12021_11131

4. Anaerobic Uridine desoxribonucleotide-triphosphate reductase, EC 1.1.98.6
   H+ + Formate + UTP → H2O + CO2 + dUTP  (cytosol)
   Genes: scaffold00056_12021_11131

Subsystem: adenosine deoxyribonucleotides de novo biosynthesis II